A KEGG organism pathway
Organism: Phyllostomus discolor (pale spear-nosed bat) (Eukaryotes > Animals > Mammals > Chiroptera)
Projected from a reference pathway through KEGG orthologs, so not all of it need apply to this organism.

[Interactions and regulation (reference wiring, genes placed by orthology)]
- PTCH1 inhibits SMO.
- SMURF2/SMURF1 activates PTCH1.
- STK36 inhibits SUFU.
- GRK4/GRK5/GRK6 activates SMO by phosphorylation.
- PRKACB/PRKACA activates SMO by phosphorylation.
- CSNK1A1 group (CSNK1A1, CSNK1G1, CSNK1G3, CSNK1G2, 114505513 [CSNK1A], 114513457 [CSNK1E]) activates SMO by phosphorylation.

[Genes]
- GSK3B (114490568): glycogen synthase kinase-3 beta isoform X1 [K03083; EC 2.7.11.26]
- 114508802: LOW QUALITY PROTEIN: S-phase kinase-associated protein 1-like [K03094]
- SKP1 (114509558): S-phase kinase-associated protein 1 [K03094]
- CUL1 (114508034): cullin-1 [K03347]
- BTRC (114496409): F-box/WD repeat-containing protein 1A isoform X3 [K03362]
- FBXW11 (114509949): F-box/WD repeat-containing protein 11 isoform X1 [K03362]
- RBX1 (114513192): E3 ubiquitin-protein ligase RBX1 [K03868; EC 2.3.2.32]
- CUL3 (114495682): cullin-3 isoform X1 [K03869]
- PRKACB (114496184): cAMP-dependent protein kinase catalytic subunit beta isoform X1 [K04345; EC 2.7.11.11]
- PRKACA (114502442): cAMP-dependent protein kinase catalytic subunit alpha isoform X1 [K04345; EC 2.7.11.11]
- BMP4 (114491821): bone morphogenetic protein 4 [K04662]
- SMURF2 (114502376): E3 ubiquitin-protein ligase SMURF2 isoform X2 [K04678; EC 2.3.2.26]
- SMURF1 (114509284): E3 ubiquitin-protein ligase SMURF1 isoform X1 [K04678; EC 2.3.2.26]
- PTCH1 (114512586): patched 1 [K06225]
- SMO (114507641): smoothened [K06226]
- STK36 (114494391): serine/threonine-protein kinase 36 isoform X2 [K06228; EC 2.7.11.1]
- SUFU (114497849): suppressor of fused [K06229]
- GRK4 (114489914): G protein-coupled receptor kinase 4 [K08291; EC 2.7.11.16]
- GRK5 (114496447): G protein-coupled receptor kinase 5 isoform X2 [K08291; EC 2.7.11.16]
- GRK6 (114509375): G protein-coupled receptor kinase 6 [K08291; EC 2.7.11.16]
- 114505513: casein kinase I-like [K08957; EC 2.7.11.1]
- CSNK1A1 (114509574): casein kinase I isoform X1 [K08957; EC 2.7.11.1]
- CSNK1G1 (114491653): casein kinase I isoform X1 [K08958; EC 2.7.11.1]
- CSNK1G3 (114492440): casein kinase I isoform X1 [K08958; EC 2.7.11.1]
- CSNK1G2 (114502480): LOW QUALITY PROTEIN: casein kinase I [K08958; EC 2.7.11.1]
- 114513457: casein kinase I isoform X1 [K08960; EC 2.7.11.1]
- EN2 (114507969): LOW QUALITY PROTEIN: homeobox protein engrailed-2 [K09319]
- EN1 (114514372): homeobox protein engrailed-1 [K09319]
- SPOPL (114493986): speckle-type POZ protein [K10523]
- SPOP (114502520): speckle-type POZ protein [K10523]
- HHAT (114511940): protein-cysteine N-palmitoyltransferase HHAT [K24678; EC 2.3.1.-]
- DISP1 (114512320): protein dispatched 1 [K24680]

Name of this pathway: Hedgehog signaling pathway - fly - Phyllostomus discolor (pale spear-nosed bat)
KEGG pathway pdic04341
Class: Environmental Information Processing > Signal transduction

Hedgehog (Hh) signaling plays essential roles in embryonic development and adult tissue homeostasis. It is first elucidated by genetic studies in Drosophila and the core of the Hh signaling pathway is conserved in evolution. The Hh signaling components include an important complex composed of Cos2, Fu, SuFu and Ci. In the absence of Hh, Ptc inhibits Smo and the complex promotes the formation of the Ci's repressor form CiR. In the presentation of Hh, binding Hh to Ptc relieves Smo repression, which results in Ci's activation and then the increased transcription of Hh target genes in the nucleus.
